UDP-alpha-D-glucuronate biosynthesis in Ferrimonas lipolytica

Class: Nucleotide-sugar biosynthesis. Proteins placed by automatic annotation (unreviewed entries).

Sub-pathway: UDP-alpha-D-glucuronate from UDP-alpha-D-glucose
Step 1 of 1: UDP-glucose 6-dehydrogenase (EC 1.1.1.22). Genes: HER31_10845 (A0A6H1UHR5)
  UDP-alpha-D-glucose + 2 NAD(+) + H2O = UDP-alpha-D-glucuronate + 2 NADH + 3 H(+) [RHEA:23596]
